# Amino acid metabolism > biosynthesis > shikimate family > tryptophan > anthranilate synthase heterodimer > subunit alpha

Organism: Solanum lycopersicum
Source: MapMan bin assignment (PLAZA 5.0)

Genes assigned to this bin (2):
- LOC101263817 (anthranilate synthase alpha subunit 1, chloroplastic-like)
- LOC101265030 (anthranilate synthase alpha subunit 1, chloroplastic)

Identifier: 4.1.5.3.1.1
Parent bin: Amino acid metabolism > biosynthesis > shikimate family > tryptophan > anthranilate synthase heterodimer
